# Carbon fixation pathways in prokaryotes - Parelusimicrobium proximum
KEGG pathway pprx00720
Organism: Parelusimicrobium proximum (Prokaryotes > Bacteria > Elusimicrobiota > Parelusimicrobium)
Derived from the reference map by orthology, which does not show that the pathway is active here.
Only part of this genome's gene assignments is listed here.
Class: Metabolism > Energy metabolism

Reactions:
* Acetyl-CoA => Malonyl-CoA. ATP + Acetyl-CoA + HCO3- <=> ADP + Orthophosphate + Malonyl-CoA (R00742, EC 6.4.1.2). Catalysed by acetyl-CoA carboxylase, biotin carboxylase subunit: Dip518_001216.
* Acetyl-CoA => Pyruvate. 2 Reduced ferredoxin + Acetyl-CoA + CO2 + 2 H+ <=> 2 Oxidized ferredoxin + Pyruvate + CoA (R01196, EC 1.2.7.11). Catalysed by 2-oxoglutarate/2-oxoacid ferredoxin oxidoreductase subunit beta: Dip518_000093.
* Succinyl-CoA => 2-Oxoglutarate. 2 Reduced ferredoxin + Succinyl-CoA + CO2 + 2 H+ <=> 2 Oxidized ferredoxin + 2-Oxoglutarate + CoA (R01197, EC 1.2.7.11, 1.2.7.3). Catalysed by 2-oxoglutarate/2-oxoacid ferredoxin oxidoreductase subunit beta: Dip518_000093.
